Lipid metabolism > lipid degradation > phospholipase activities > phospholipase A1 activities > phosphatidylglycerol lipase (PLIP1)
Amborella trichopoda, MapMan bin assignment (PLAZA 5.0)

Identifier: 5.7.2.1.3
Parent bin: Lipid metabolism > lipid degradation > phospholipase activities > phospholipase A1 activities

Genes assigned to this bin (3):
- ATR0320G001
- ATR0320G003
- ATR0706G200
